Organism: Fragaria vesca subsp. Vesca
Source: Fvesca_vescaCyc enzyme list, placed on PMN pathways by enzyme name (computationally predicted pathway/genome database)

Reactions in order:
1. thiamine + ATP => H+ + thiamine diphosphate + AMP (EC 2.7.6.2)
   enzyme: thiamine pyrophosphokinase, encoded by FvH4_2g25500, FvH4_1g05360

Genes (2): FvH4_2g25500, FvH4_1g05360

This is the pathway thiamine salvage III

Identifier: PWY-6898
Synonyms: thiamin salvage III
Pathway class: Thiamine Diphosphate Salvage
Evidence in the reference record: computational
